Pathway: Fatty acid biosynthesis - Helicobacter pullorum
KEGG pathway hpul00061
Organism: Helicobacter pullorum (Prokaryotes > Bacteria > Campylobacterota > Helicobacter)
The steps and any description are KEGG's general ones. This genome's genes are matched to them by orthology.
Only part of this genome's gene assignments is listed here.
Class: Metabolism > Lipid metabolism

Fatty acid biosynthesis, elongation (module M00083, complete in this genome)
Step 1: Acetyl-[acyl-carrier protein] + Malonyl-[acyl-carrier protein] => Acetoacetyl-[acp]. Acetyl-[acyl-carrier protein] + Malonyl-[acyl-carrier protein] <=> Acetoacetyl-[acp] + CO2 + Acyl-carrier protein (R04355, EC 2.3.1.179). Catalysed by 3-oxoacyl-[acyl-carrier-protein] synthase II: fabF (NCTC13154_00096).
Step 2: Acetoacetyl-[acp] <=> (3R)-3-Hydroxybutanoyl-[acyl-carrier protein]. (3R)-3-Hydroxybutanoyl-[acyl-carrier protein] + NADP+ <=> Acetoacetyl-[acp] + NADPH + H+ (R04533, EC 1.1.1.100). Catalysed by 3-oxoacyl-[acyl-carrier protein] reductase: fabG (NCTC13154_00098).
Step 3: (3R)-3-Hydroxybutanoyl-[acyl-carrier protein] <=> But-2-enoyl-[acyl-carrier protein]. (3R)-3-Hydroxybutanoyl-[acyl-carrier protein] <=> But-2-enoyl-[acyl-carrier protein] + H2O (R04428, EC 4.2.1.59). Catalysed by 3-hydroxyacyl-[acyl-carrier-protein] dehydratase: fabZ (NCTC13154_01283).
Step 4: But-2-enoyl-[acyl-carrier protein] <=> Butyryl-[acp]. Butyryl-[acp] + NAD+ <=> But-2-enoyl-[acyl-carrier protein] + NADH + H+ (R04429, EC 1.3.1.9). Catalysed by enoyl-[acyl-carrier protein] reductase I: fabI (NCTC13154_01479). Alternatively: Butyryl-[acp] + NADP+ <=> But-2-enoyl-[acyl-carrier protein] + NADPH + H+ (R04430, EC 1.3.1.10). Catalysed by enoyl-[acyl-carrier protein] reductase I: fabI.
Step 5: Butyryl-[acp] + Malonyl-[acyl-carrier protein] => 3-Oxohexanoyl-[acp]. Butyryl-[acp] + Malonyl-[acyl-carrier protein] <=> 3-Oxohexanoyl-[acp] + CO2 + Acyl-carrier protein (R04952, EC 2.3.1.179). Catalysed by 3-oxoacyl-[acyl-carrier-protein] synthase II: fabF.
Step 6: 3-Oxohexanoyl-[acp] <=> (3R)-3-Hydroxyhexanoyl-[acyl-carrier protein]. (3R)-3-Hydroxyhexanoyl-[acyl-carrier protein] + NADP+ <=> 3-Oxohexanoyl-[acp] + NADPH + H+ (R04953, EC 1.1.1.100). Catalysed by 3-oxoacyl-[acyl-carrier protein] reductase: fabG.
Step 7: (3R)-3-Hydroxyhexanoyl-[acyl-carrier protein] <=> trans-Hex-2-enoyl-[acp]. (3R)-3-Hydroxyhexanoyl-[acyl-carrier protein] <=> trans-Hex-2-enoyl-[acp] + H2O (R04954, EC 4.2.1.59). Catalysed by 3-hydroxyacyl-[acyl-carrier-protein] dehydratase: fabZ.
Step 8: trans-Hex-2-enoyl-[acp] <=> Hexanoyl-[acp]. Hexanoyl-[acp] + NAD+ <=> trans-Hex-2-enoyl-[acp] + NADH + H+ (R04955, EC 1.3.1.9). Catalysed by enoyl-[acyl-carrier protein] reductase I: fabI. Alternatively: Hexanoyl-[acp] + NADP+ <=> trans-Hex-2-enoyl-[acp] + NADPH + H+ (R04956, EC 1.3.1.10). Catalysed by enoyl-[acyl-carrier protein] reductase I: fabI.
Step 9: Hexanoyl-[acp] + Malonyl-[acyl-carrier protein] => 3-Oxooctanoyl-[acp]. Hexanoyl-[acp] + Malonyl-[acyl-carrier protein] <=> 3-Oxooctanoyl-[acp] + CO2 + Acyl-carrier protein (R04957, EC 2.3.1.179). Catalysed by 3-oxoacyl-[acyl-carrier-protein] synthase II: fabF.
Step 10: 3-Oxooctanoyl-[acp] <=> (3R)-3-Hydroxyoctanoyl-[acyl-carrier protein]. (3R)-3-Hydroxyoctanoyl-[acyl-carrier protein] + NADP+ <=> 3-Oxooctanoyl-[acp] + NADPH + H+ (R04536, EC 1.1.1.100). Catalysed by 3-oxoacyl-[acyl-carrier protein] reductase: fabG.
Step 11: (3R)-3-Hydroxyoctanoyl-[acyl-carrier protein] <=> trans-Oct-2-enoyl-[acp]. (3R)-3-Hydroxyoctanoyl-[acyl-carrier protein] <=> trans-Oct-2-enoyl-[acp] + H2O (R04537, EC 4.2.1.59). Catalysed by 3-hydroxyacyl-[acyl-carrier-protein] dehydratase: fabZ.
Step 12: trans-Oct-2-enoyl-[acp] <=> Octanoyl-[acp]. Octanoyl-[acp] + NAD+ <=> trans-Oct-2-enoyl-[acp] + NADH + H+ (R04958, EC 1.3.1.9). Catalysed by enoyl-[acyl-carrier protein] reductase I: fabI. Alternatively: Octanoyl-[acp] + NADP+ <=> trans-Oct-2-enoyl-[acp] + NADPH + H+ (R04959, EC 1.3.1.10). Catalysed by enoyl-[acyl-carrier protein] reductase I: fabI.
Step 13: Octanoyl-[acp] + Malonyl-[acyl-carrier protein] => 3-Oxodecanoyl-[acp]. Octanoyl-[acp] + Malonyl-[acyl-carrier protein] <=> 3-Oxodecanoyl-[acp] + CO2 + Acyl-carrier protein (R04960, EC 2.3.1.179). Catalysed by 3-oxoacyl-[acyl-carrier-protein] synthase II: fabF.
Step 14: 3-Oxodecanoyl-[acp] <=> (3R)-3-Hydroxydecanoyl-[acyl-carrier protein]. (3R)-3-Hydroxydecanoyl-[acyl-carrier protein] + NADP+ <=> 3-Oxodecanoyl-[acp] + NADPH (R04534, EC 1.1.1.100). Catalysed by 3-oxoacyl-[acyl-carrier protein] reductase: fabG.
Step 15: (3R)-3-Hydroxydecanoyl-[acyl-carrier protein] <=> trans-Dec-2-enoyl-[acp]. (3R)-3-Hydroxydecanoyl-[acyl-carrier protein] <=> trans-Dec-2-enoyl-[acp] + H2O (R04535, EC 4.2.1.59). Catalysed by 3-hydroxyacyl-[acyl-carrier-protein] dehydratase: fabZ.
Step 16: trans-Dec-2-enoyl-[acp] <=> Decanoyl-[acp]. Decanoyl-[acp] + NAD+ <=> trans-Dec-2-enoyl-[acp] + NADH + H+ (R04961, EC 1.3.1.9). Catalysed by enoyl-[acyl-carrier protein] reductase I: fabI. Alternatively: Decanoyl-[acp] + NADP+ <=> trans-Dec-2-enoyl-[acp] + NADPH + H+ (R04962, EC 1.3.1.10). Catalysed by enoyl-[acyl-carrier protein] reductase I: fabI.
Step 17: Decanoyl-[acp] + Malonyl-[acyl-carrier protein] => 3-Oxododecanoyl-[acp]. Decanoyl-[acp] + Malonyl-[acyl-carrier protein] <=> 3-Oxododecanoyl-[acp] + CO2 + Acyl-carrier protein (R04963, EC 2.3.1.179). Catalysed by 3-oxoacyl-[acyl-carrier-protein] synthase II: fabF.
Step 18: 3-Oxododecanoyl-[acp] <=> (3R)-3-Hydroxydodecanoyl-[acyl-carrier protein]. (3R)-3-Hydroxydodecanoyl-[acyl-carrier protein] + NADP+ <=> 3-Oxododecanoyl-[acp] + NADPH + H+ (R04964, EC 1.1.1.100). Catalysed by 3-oxoacyl-[acyl-carrier protein] reductase: fabG.
Step 19: (3R)-3-Hydroxydodecanoyl-[acyl-carrier protein] <=> trans-Dodec-2-enoyl-[acp]. (3R)-3-Hydroxydodecanoyl-[acyl-carrier protein] <=> trans-Dodec-2-enoyl-[acp] + H2O (R04965, EC 4.2.1.59). Catalysed by 3-hydroxyacyl-[acyl-carrier-protein] dehydratase: fabZ.
Step 20: trans-Dodec-2-enoyl-[acp] <=> Dodecanoyl-[acyl-carrier protein]. Dodecanoyl-[acyl-carrier protein] + NAD+ <=> trans-Dodec-2-enoyl-[acp] + NADH + H+ (R04724, EC 1.3.1.9). Catalysed by enoyl-[acyl-carrier protein] reductase I: fabI. Alternatively: Dodecanoyl-[acyl-carrier protein] + NADP+ <=> trans-Dodec-2-enoyl-[acp] + NADPH + H+ (R04725, EC 1.3.1.10). Catalysed by enoyl-[acyl-carrier protein] reductase I: fabI.
Step 21: Dodecanoyl-[acyl-carrier protein] + Malonyl-[acyl-carrier protein] => 3-Oxotetradecanoyl-[acp]. Dodecanoyl-[acyl-carrier protein] + Malonyl-[acyl-carrier protein] <=> 3-Oxotetradecanoyl-[acp] + CO2 + Acyl-carrier protein (R04726, EC 2.3.1.179). Catalysed by 3-oxoacyl-[acyl-carrier-protein] synthase II: fabF.
Step 22: 3-Oxotetradecanoyl-[acp] <=> (3R)-3-Hydroxytetradecanoyl-[acyl-carrier protein]. (3R)-3-Hydroxytetradecanoyl-[acyl-carrier protein] + NADP+ <=> 3-Oxotetradecanoyl-[acp] + NADPH + H+ (R04566, EC 1.1.1.100). Catalysed by 3-oxoacyl-[acyl-carrier protein] reductase: fabG.
Step 23: (3R)-3-Hydroxytetradecanoyl-[acyl-carrier protein] <=> trans-Tetradec-2-enoyl-[acp]. (3R)-3-Hydroxytetradecanoyl-[acyl-carrier protein] <=> trans-Tetradec-2-enoyl-[acp] + H2O (R04568, EC 4.2.1.59). Catalysed by 3-hydroxyacyl-[acyl-carrier-protein] dehydratase: fabZ.
Step 24: trans-Tetradec-2-enoyl-[acp] <=> Tetradecanoyl-[acp]. Tetradecanoyl-[acp] + NAD+ <=> trans-Tetradec-2-enoyl-[acp] + NADH + H+ (R04966, EC 1.3.1.9). Catalysed by enoyl-[acyl-carrier protein] reductase I: fabI. Alternatively: Tetradecanoyl-[acp] + NADP+ <=> trans-Tetradec-2-enoyl-[acp] + NADPH + H+ (R04967, EC 1.3.1.10). Catalysed by enoyl-[acyl-carrier protein] reductase I: fabI.
Step 25: Tetradecanoyl-[acp] + Malonyl-[acyl-carrier protein] => 3-Oxohexadecanoyl-[acp]. Tetradecanoyl-[acp] + Malonyl-[acyl-carrier protein] <=> 3-Oxohexadecanoyl-[acp] + CO2 + Acyl-carrier protein (R04968, EC 2.3.1.179). Catalysed by 3-oxoacyl-[acyl-carrier-protein] synthase II: fabF.
Step 26: 3-Oxohexadecanoyl-[acp] <=> (3R)-3-Hydroxypalmitoyl-[acyl-carrier protein]. (3R)-3-Hydroxypalmitoyl-[acyl-carrier protein] + NADP+ <=> 3-Oxohexadecanoyl-[acp] + NADPH + H+ (R04543, EC 1.1.1.100). Catalysed by 3-oxoacyl-[acyl-carrier protein] reductase: fabG.
Step 27: (3R)-3-Hydroxypalmitoyl-[acyl-carrier protein] <=> trans-Hexadec-2-enoyl-[acp]. (3R)-3-Hydroxypalmitoyl-[acyl-carrier protein] <=> trans-Hexadec-2-enoyl-[acp] + H2O (R04544, EC 4.2.1.59). Catalysed by 3-hydroxyacyl-[acyl-carrier-protein] dehydratase: fabZ.
Step 28: trans-Hexadec-2-enoyl-[acp] <=> Hexadecanoyl-[acp]. Hexadecanoyl-[acp] + NAD+ <=> trans-Hexadec-2-enoyl-[acp] + NADH + H+ (R04969, EC 1.3.1.9). Catalysed by enoyl-[acyl-carrier protein] reductase I: fabI. Alternatively: Hexadecanoyl-[acp] + NADP+ <=> trans-Hexadec-2-enoyl-[acp] + NADPH + H+ (R04970, EC 1.3.1.10). Catalysed by enoyl-[acyl-carrier protein] reductase I: fabI.

Fatty acid biosynthesis, initiation (module M00082, complete in this genome)
Step 1: Acetyl-CoA <=> Malonyl-CoA. ATP + Acetyl-CoA + HCO3- <=> ADP + Orthophosphate + Malonyl-CoA (R00742, EC 6.4.1.2). Catalysed by acetyl-CoA carboxylase, biotin carboxylase subunit: accC (NCTC13154_01473); acetyl-CoA carboxylase carboxyl transferase subunit alpha: accA (NCTC13154_00095); acetyl-CoA carboxylase carboxyl transferase subunit beta: accD (NCTC13154_01666); acetyl-CoA carboxylase biotin carboxyl carrier protein: accB (NCTC13154_01474).
Step 2: Malonyl-CoA => Malonyl-[acyl-carrier protein]. Malonyl-CoA + Acyl-carrier protein <=> CoA + Malonyl-[acyl-carrier protein] (R01626, EC 2.3.1.39). Catalysed by [acyl-carrier-protein] S-malonyltransferase: fabD (NCTC13154_00122).
Step 3: From the substrate of step 1: Acetyl-CoA => Acetyl-[acyl-carrier protein]. Reaction R01624.
Step 4: Acetyl-[acyl-carrier protein] + Malonyl-[acyl-carrier protein] => Acetoacetyl-[acp]. Reaction R04355 (fabF), as in step 1 of module M00083.
* Alternative to steps 3-4: Acetyl-CoA + Malonyl-[acyl-carrier protein] => Acetoacetyl-[acp]. Acetyl-CoA + Malonyl-[acyl-carrier protein] <=> Acetoacetyl-[acp] + CoA + CO2 (R10707, EC 2.3.1.180). Catalysed by 3-oxoacyl-[acyl-carrier-protein] synthase III: fabH (NCTC13154_01606).

Further reactions
* Acyl-[acyl-carrier protein] + Malonyl-[acyl-carrier protein] => 3-Oxoacyl-[acyl-carrier protein]. Acyl-[acyl-carrier protein] + Malonyl-[acyl-carrier protein] <=> 3-Oxoacyl-[acyl-carrier protein] + CO2 + Acyl-carrier protein (R02768, EC 2.3.1.179). Catalysed by 3-oxoacyl-[acyl-carrier-protein] synthase II: fabF.
* 3-Oxoacyl-[acyl-carrier protein] <=> (3R)-3-Hydroxyacyl-[acyl-carrier protein]. (3R)-3-Hydroxyacyl-[acyl-carrier protein] + NADP+ <=> 3-Oxoacyl-[acyl-carrier protein] + NADPH + H+ (R02767, EC 1.1.1.100). Catalysed by 3-oxoacyl-[acyl-carrier protein] reductase: fabG.
* (3R)-3-Hydroxyacyl-[acyl-carrier protein] <=> trans-2,3-Dehydroacyl-[acyl-carrier protein]. (3R)-3-Hydroxyacyl-[acyl-carrier protein] <=> trans-2,3-Dehydroacyl-[acyl-carrier protein] + H2O (R10208, EC 4.2.1.59). Catalysed by 3-hydroxyacyl-[acyl-carrier-protein] dehydratase: fabZ.
* trans-2,3-Dehydroacyl-[acyl-carrier protein] <=> Acyl-[acyl-carrier protein]. Acyl-[acyl-carrier protein] + NAD+ <=> trans-2,3-Dehydroacyl-[acyl-carrier protein] + NADH + H+ (R01403, EC 1.3.1.9). Catalysed by enoyl-[acyl-carrier protein] reductase I: fabI.
* trans-2,3-Dehydroacyl-[acyl-carrier protein] <=> Acyl-[acyl-carrier protein]. Acyl-[acyl-carrier protein] + NADP+ <=> trans-2,3-Dehydroacyl-[acyl-carrier protein] + NADPH + H+ (R01404, EC 1.3.1.10). Catalysed by enoyl-[acyl-carrier protein] reductase I: fabI.
* Hexadecanoyl-[acp] + Malonyl-[acyl-carrier protein] => 3-Oxostearoyl-[acp]. Hexadecanoyl-[acp] + Malonyl-[acyl-carrier protein] <=> 3-Oxostearoyl-[acp] + Acyl-carrier protein + CO2 (R07762, EC 2.3.1.179). Catalysed by 3-oxoacyl-[acyl-carrier-protein] synthase II: fabF.
* 3-Oxostearoyl-[acp] <=> (3R)-3-Hydroxyoctadecanoyl-[acyl-carrier protein]. 3-Oxostearoyl-[acp] + NADPH + H+ <=> (3R)-3-Hydroxyoctadecanoyl-[acyl-carrier protein] + NADP+ (R07763, EC 1.1.1.100). Catalysed by 3-oxoacyl-[acyl-carrier protein] reductase: fabG.
* (3R)-3-Hydroxyoctadecanoyl-[acyl-carrier protein] <=> (2E)-Octadecenoyl-[acp]. (3R)-3-Hydroxyoctadecanoyl-[acyl-carrier protein] <=> (2E)-Octadecenoyl-[acp] + H2O (R07764, EC 2.3.1.-, 4.2.1.-). Catalysed by 3-hydroxyacyl-[acyl-carrier-protein] dehydratase: fabZ.
* (2E)-Octadecenoyl-[acp] <=> Octadecanoyl-[acyl-carrier protein]. (2E)-Octadecenoyl-[acp] + NADH + H+ <=> Octadecanoyl-[acyl-carrier protein] + NAD+ (R07765, EC 1.3.1.9). Catalysed by enoyl-[acyl-carrier protein] reductase I: fabI.

Modules complete in this genome
* Fatty acid biosynthesis, initiation (M00082)
* Fatty acid biosynthesis, elongation (M00083)
